Cell cycle organisation > mitosis and meiosis > sister chromatid separation > spindle assembly checkpoint machinery > checkpoint protein (MAD1)
Physcomitrium patens, MapMan bin assignment (PLAZA 5.0)

Identifier: 13.3.4.5.3
Parent bin: Cell cycle organisation > mitosis and meiosis > sister chromatid separation > spindle assembly checkpoint machinery

Genes assigned to this bin (1):
- LOC112294880 (mitotic spindle checkpoint protein MAD1)
